Organism: Chenopodium quinoa
Source: MapMan bin assignment (PLAZA 5.0)

Phase (9):
AUR62014524 LOC110694401 AUR62005202 AUR62015205 LOC110736858 LOC110728189 LOC110704633 LOC110702050 LOC110694402

Transfer phase (12):
- AUR62015164
- AUR62035653
- AUR62022206
- LOC110701992 (protein CIA1)
- AUR62007564
- AUR62036043
- AUR62030265
- AUR62007363
- LOC110729866 (MMS19 nucleotide excision repair protein homolog)
- AUR62018625
- AUR62004049
- LOC110711520 (protein NAR1-like)

MapMan bin: Coenzyme metabolism > iron-sulfur cluster assembly machinery > cytosolic CIA system
Identifier: 7.11.3
Parent bin: Coenzyme metabolism > iron-sulfur cluster assembly machinery
Child terms with annotated genes: Coenzyme metabolism > iron-sulfur cluster assembly machinery > cytosolic CIA system > assembly phase (9); Coenzyme metabolism > iron-sulfur cluster assembly machinery > cytosolic CIA system > transfer phase (12)
